Nitrogen metabolism - Marinomonas arctica
KEGG pathway mard00910
Organism: Marinomonas arctica (Prokaryotes > Bacteria > other Gammaproteobacteria > Marinomonas)
Projected from a reference pathway through KEGG orthologs, so not all of it need apply to this organism.
Class: Metabolism > Energy metabolism

Assimilatory nitrate reduction, nitrate => ammonia (module M00531, partly present)
1) Nitrate <=> Nitrite. Nitrite + Acceptor + H2O <=> Nitrate + Reduced acceptor (R00798, EC 1.7.99.-). Catalysed by assimilatory nitrate reductase catalytic subunit: IBG28_07790.
2) Nitrite => Ammonia. Ammonia + 3 NAD+ + 2 H2O <=> Nitrite + 3 NADH + 3 H+ (R00787, EC 1.7.1.15, 1.7.1.4). Catalysed by nitrite reductase (NADH) large subunit: nirB (IBG28_07780); nitrite reductase (NADH) small subunit: nirD (IBG28_07785); nitrite reductase [NAD(P)H] large subunit: IBG28_07775. Alternatively: Ammonia + 3 NADP+ + 2 H2O <=> Nitrite + 3 NADPH + 3 H+ (R00789, EC 1.7.1.4). Catalysed by nitrite reductase [NAD(P)H] large subunit: IBG28_07775.

Further reactions
* Ammonia => L-Glutamine. ATP + L-Glutamate + Ammonia <=> ADP + Orthophosphate + L-Glutamine (R00253, EC 6.3.1.2). Catalysed by glutamine synthetase: IBG28_15370, IBG28_15405, glnA (IBG28_18590).
* L-Glutamate <=> Ammonia. L-Glutamate + NAD+ + H2O <=> 2-Oxoglutarate + Ammonia + NADH + H+ (R00243, EC 1.4.1.2). Catalysed by glutamate dehydrogenase: IBG28_04365.
* L-Glutamate <=> Ammonia. L-Glutamate + NADP+ + H2O <=> 2-Oxoglutarate + Ammonia + NADPH + H+ (R00248, EC 1.4.1.13). Catalysed by glutamate synthase (NADPH) large chain: gltB (IBG28_19420); glutamate synthase (NADPH) small chain: IBG28_19415.
* L-Glutamine => L-Glutamate. 2 L-Glutamate + NADP+ <=> L-Glutamine + 2-Oxoglutarate + NADPH + H+ (R00114, EC 1.4.1.13). Catalysed by glutamate synthase (NADPH) large chain: gltB; glutamate synthase (NADPH) small chain: IBG28_19415.
* CO2 => HCO3-. HCO3- + H+ <=> CO2 + H2O (R10092, EC 4.2.1.1). Catalysed by carbonic anhydrase: can (IBG28_12785).
* HCO3- + Cyanate => Carbamate. Cyanate + H+ + HCO3- <=> CO2 + Carbamate (R03546, EC 4.2.1.104). Catalysed by cyanate lyase: cynS (IBG28_03755).
* Nitrile => Ammonia. Nitrile + 2 H2O <=> Carboxylate + Ammonia (R00540, EC 3.5.5.1). Catalysed by nitrilase: IBG28_18235, IBG28_18320, IBG28_18330.

Other genes on the map
* IBG28_07760: ABC transporter substrate-binding protein [K15576]
* IBG28_07765: ABC transporter permease [K15577]
* IBG28_07770: ABC transporter ATP-binding protein [K15578; EC 7.3.2.4]
